Cell cycle organisation > cell cycle control > cyclin-dependent regulation > cyclin-dependent protein kinase inhibitor activities > inhibitor (SIM)
Acer truncatum, MapMan bin assignment (PLAZA 5.0)

Identifier: 13.1.1.3.2
Parent bin: Cell cycle organisation > cell cycle control > cyclin-dependent regulation > cyclin-dependent protein kinase inhibitor activities

Genes assigned to this bin (14):
Atru.chr11.2129, Atru.chr11.2114, Atru.chr8.1996, Atru.chr3.3495, Atru.chr6.2391, Atru.chr3.2713, Atru.chr8.50, Atru.chr12.921, Atru.chr3.3892, Atru.chr1.1053, Atru.chr8.1967, Atru.chr5.845, Atru.chr12.419, Atru.chr3.3970
